Pathway: Styrene degradation - Atribacter laminatus
KEGG pathway alam00643
Organism: Atribacter laminatus (Prokaryotes > Bacteria > Atribacterota > Atribacter)
Projected from a reference pathway through KEGG orthologs, so not all of it need apply to this organism.
Class: Metabolism > Xenobiotics biodegradation and metabolism

[Reactions]
* Acrylamide => Acrylic acid. Acrylic acid + Ammonia <=> Acrylamide + H2O (R05551, EC 3.5.1.4). Catalysed by amidase: RT761_01720.
* 2-Phenylacetamide => Phenylacetic acid. 2-Phenylacetamide + H2O <=> Phenylacetic acid + Ammonia (R02540, EC 3.5.1.4). Catalysed by amidase: RT761_01720.
